Protein modification > glycosylation > N-linked glycosylation > complex N-glycan maturation > class-II glucosidase II heterodimer
Oryza brachyantha, MapMan bin assignment (PLAZA 5.0)

Identifier: 18.1.1.6.2
Parent bin: Protein modification > glycosylation > N-linked glycosylation > complex N-glycan maturation
Child terms with annotated genes: Protein modification > glycosylation > N-linked glycosylation > complex N-glycan maturation > class-II glucosidase II heterodimer > subunit alpha (1); Protein modification > glycosylation > N-linked glycosylation > complex N-glycan maturation > class-II glucosidase II heterodimer > subunit beta (1)

Protein modification > glycosylation > N-linked glycosylation > complex N-glycan maturation > class-II glucosidase II heterodimer > subunit alpha (1):
LOC102701426

Protein modification > glycosylation > N-linked glycosylation > complex N-glycan maturation > class-II glucosidase II heterodimer > subunit beta (1):
LOC102704856
